Vitamin B6 metabolism - Mytilus californianus (California mussel)
KEGG pathway mcaf00750
Organism: Mytilus californianus (California mussel) (Eukaryotes > Animals > other Protostomes > Mollusks)
The steps and any description are KEGG's general ones. This genome's genes are matched to them by orthology.
Class: Metabolism > Metabolism of cofactors and vitamins

[Reactions]
* 2-Oxo-3-hydroxy-4-phosphobutanoate <=> O-Phospho-4-hydroxy-L-threonine. O-Phospho-4-hydroxy-L-threonine + 2-Oxoglutarate <=> 2-Oxo-3-hydroxy-4-phosphobutanoate + L-Glutamate (R05085, EC 2.6.1.52). Catalysed by phosphoserine aminotransferase: 127699825.
* Pyridoxine phosphate => Pyridoxal phosphate. Pyridoxine phosphate + Oxygen <=> Hydrogen peroxide + Pyridoxal phosphate (R00278, EC 1.4.3.5). Catalysed by pyridoxamine 5'-phosphate oxidase: 127731137.
* D-Ribose 5-phosphate + D-Glyceraldehyde 3-phosphate + L-Glutamine => Pyridoxal phosphate. D-Ribose 5-phosphate + D-Glyceraldehyde 3-phosphate + L-Glutamine <=> Pyridoxal phosphate + L-Glutamate + 3 H2O + Orthophosphate (R10089, EC 4.3.3.6). Catalysed by pyridoxal 5'-phosphate synthase pdxS subunit: 127704532; pyridoxal 5'-phosphate synthase pdxT subunit: 127704537.
* Pyridoxal => Pyridoxal phosphate. ATP + Pyridoxal <=> ADP + Pyridoxal phosphate (R00174, EC 2.7.1.35). Catalysed by pyridoxine kinase: 127725415.
* Pyridoxal phosphate => Pyridoxal. Pyridoxal phosphate + H2O <=> Pyridoxal + Orthophosphate (R00173, EC 3.1.3.74). Catalysed by pyridoxal phosphate phosphatase PHOSPHO2: 127731215.
* Pyridoxine <=> Pyridoxal. Pyridoxine + Oxygen <=> Pyridoxal + Hydrogen peroxide (R01711, EC 1.4.3.5). Catalysed by pyridoxamine 5'-phosphate oxidase: 127731137.
* Pyridoxine => Pyridoxine phosphate. ATP + Pyridoxine <=> ADP + Pyridoxine phosphate (R01909, EC 2.7.1.35). Catalysed by pyridoxine kinase: 127725415.
* Pyridoxine phosphate => Pyridoxine. Pyridoxine + Orthophosphate <=> Pyridoxine phosphate + H2O (R01911, EC 3.1.3.74). Catalysed by pyridoxal phosphate phosphatase PHOSPHO2: 127731215.
* Pyridoxamine phosphate => Pyridoxal phosphate. Pyridoxamine phosphate + H2O + Oxygen <=> Pyridoxal phosphate + Ammonia + Hydrogen peroxide (R00277, EC 1.4.3.5). Catalysed by pyridoxamine 5'-phosphate oxidase: 127731137.
* Pyridoxamine <=> Pyridoxal. Pyridoxamine + H2O + Oxygen <=> Pyridoxal + Ammonia + Hydrogen peroxide (R01710, EC 1.4.3.5). Catalysed by pyridoxamine 5'-phosphate oxidase: 127731137.
* Pyridoxamine => Pyridoxamine phosphate. ATP + Pyridoxamine <=> ADP + Pyridoxamine phosphate (R02493, EC 2.7.1.35). Catalysed by pyridoxine kinase: 127725415.
* Pyridoxamine phosphate => Pyridoxamine. Pyridoxamine + Orthophosphate <=> Pyridoxamine phosphate + H2O (R02494, EC 3.1.3.74). Catalysed by pyridoxal phosphate phosphatase PHOSPHO2: 127731215.

[Modules complete in this genome]
* Pyridoxal phosphate biosynthesis, R5P + glyceraldehyde-3P + glutamine => pyridoxal-P (M00916)
